Organism: Geoalkalibacter subterraneus Red1, genome GCF_000827125.1 (Thermodesulfobacteriota); 9 of 10 orthologous groups of one pathway present.

- PyrB, Asparta (COG0540; Hte carbamoyltransferase, catalytic subunit): GSUB_RS09180 (WP_040200407.1, 311 aa)
- AllB, Dihydroorotase (COG0044; EC 3.5.2.3): GSUB_RS09175 (WP_040200406.1, 425 aa)
- PyrD, Dihydroorotate dehydrogenase (COG0167; EC 1.3.5.2): GSUB_RS01640 (WP_040198904.1, 351 aa), GSUB_RS07010 (WP_318025938.1, 319 aa)
- PyrE, Orotate phosphoribosyltransferase (COG0461; EC 2.4.2.10): GSUB_RS09370 (WP_040200439.1, 185 aa)
- PyrF, Orotidine-5'-phosphate decarboxylase (COG0284; EC 4.1.1.23): GSUB_RS12770 (WP_040201116.1, 245 aa)
- Adk, Adenylate kinase (COG0563; EC 2.7.4.3): GSUB_RS12545 (WP_040201067.1, 215 aa)
- PyrH, Uridylate kinase (COG0528; EC 2.7.4.22): GSUB_RS10970 (WP_040200819.1, 241 aa)
- Ndk, Nucleoside diphosphate kinase (COG0105; EC 2.7.4.6): GSUB_RS04660 (WP_040199437.1, 138 aa)
- PyrG, CTP synthase (UTP-ammonia lyase) (COG0504; EC 6.3.4.2): GSUB_RS11100 (WP_040200839.1, 534 aa)
Not found in this genome: PyrC (COG0418)

Pathway or system: Pyrimidine biosynthesis.
